# Coenzyme metabolism > tetrahydrofolate metabolism > pterin biosynthesis > GTP-cyclohydrolase (GCH1)

Organism: Lotus japonicus
Source: MapMan bin assignment (MapMan store resource 543)

Genes assigned to this bin (2):
- lotjagi1g1v0591900_lc
- lotjagi3g1v0087600

Identifier: 7.5.2.1
Parent bin: Coenzyme metabolism > tetrahydrofolate metabolism > pterin biosynthesis
